A KEGG organism pathway
Organism: Tatumella citrea (Prokaryotes > Bacteria > Enterobacteria > Tatumella)
Projected from a reference pathway through KEGG orthologs, so not all of it need apply to this organism.

Reaction sequence 1:
1) L-Glutamine => Carbamoyl phosphate. 2 ATP + L-Glutamine + HCO3- + H2O <=> 2 ADP + Orthophosphate + L-Glutamate + Carbamoyl phosphate (R00575, EC 6.3.5.5). Catalysed by carbamoyl-phosphate synthase large subunit: A7K98_16385; carbamoyl-phosphate synthase small subunit: A7K98_16390.
2) Carbamoyl phosphate => N-Carbamoyl-L-aspartate. Carbamoyl phosphate + L-Aspartate <=> Orthophosphate + N-Carbamoyl-L-aspartate (R01397, EC 2.1.3.2). Catalysed by aspartate carbamoyltransferase catalytic subunit: A7K98_01370; aspartate carbamoyltransferase regulatory subunit: A7K98_01365.
3) N-Carbamoyl-L-aspartate <=> (S)-Dihydroorotate. (S)-Dihydroorotate + H2O <=> N-Carbamoyl-L-aspartate (R01993, EC 3.5.2.3). Catalysed by dihydroorotase: A7K98_07425.
4) (S)-Dihydroorotate <=> Orotate. (S)-Dihydroorotate + Quinone <=> Orotate + Hydroquinone (R01868, EC 1.3.5.2). Catalysed by dihydroorotate dehydrogenase: A7K98_06935.
5) Orotate + 5-Phospho-alpha-D-ribose 1-diphosphate <=> Orotidine 5'-phosphate. Orotidine 5'-phosphate + Diphosphate <=> Orotate + 5-Phospho-alpha-D-ribose 1-diphosphate (R01870, EC 2.4.2.10). Catalysed by orotate phosphoribosyltransferase: A7K98_20120.
6) Orotidine 5'-phosphate => UMP. Orotidine 5'-phosphate <=> UMP + CO2 (R00965, EC 4.1.1.23). Catalysed by orotidine-5'-phosphate decarboxylase: A7K98_10175.

Reaction sequence 2:
1) UDP => dUDP. dUDP + Thioredoxin disulfide + H2O <=> Thioredoxin + UDP (R02018, EC 1.17.4.1). Catalysed by ribonucleoside-diphosphate reductase alpha chain: A7K98_13570, A7K98_15660; ribonucleoside-diphosphate reductase beta chain: A7K98_13575, A7K98_15665.
2) dUDP <=> dUTP. ATP + dUDP <=> ADP + dUTP (R02331, EC 2.7.4.6). Catalysed by nucleoside-diphosphate kinase: A7K98_14840.
3) dUTP => dUMP. dUTP + H2O <=> dUMP + Diphosphate (R02100, EC 3.6.1.23). Catalysed by dUTP diphosphatase: A7K98_20110.
4) dUMP => dTMP. dUMP + 5,10-Methylenetetrahydrofolate <=> Dihydrofolate + dTMP (R02101, EC 2.1.1.45). Catalysed by thymidylate synthase: A7K98_04485.
5) dTMP => dTDP. ATP + dTMP <=> ADP + dTDP (R02094, EC 2.7.4.9). Catalysed by dTMP kinase: A7K98_07585.
6) dTDP <=> dTTP. ATP + dTDP <=> ADP + dTTP (R02093, EC 2.7.4.6). Catalysed by nucleoside-diphosphate kinase: A7K98_14840.

Reaction sequence 3:
1) UMP <=> UDP. ATP + UMP <=> ADP + UDP (R00158, EC 2.7.4.22). Catalysed by uridylate kinase: A7K98_15900.
2) UDP <=> UTP. ATP + UDP <=> ADP + UTP (R00156, EC 2.7.4.6). Catalysed by nucleoside-diphosphate kinase: A7K98_14840.
3) UTP => CTP. ATP + UTP + Ammonia <=> ADP + Orthophosphate + CTP (R00571, EC 6.3.4.2). Catalysed by CTP synthase: A7K98_04675, A7K98_02015. Alternatively: ATP + UTP + L-Glutamine + H2O <=> ADP + Orthophosphate + CTP + L-Glutamate (R00573, EC 6.3.4.2). Catalysed by CTP synthase: A7K98_04675, A7K98_02015.
4) CTP <=> CDP. ATP + CDP <=> ADP + CTP (R00570, EC 2.7.4.6). Catalysed by nucleoside-diphosphate kinase: A7K98_14840.

Reaction sequence 4:
1) Uracil => (Z)-3-Ureidoacrylate peracid. Uracil + Reduced FMN + Oxygen <=> (Z)-3-Ureidoacrylate peracid + FMN (R09936, EC 1.14.99.46). Catalysed by pyrimidine oxygenase: A7K98_09280; flavin reductase: A7K98_09260.
2) (Z)-3-Ureidoacrylate peracid => (Z)-3-Peroxyaminoacrylate. (Z)-3-Ureidoacrylate peracid + H2O <=> (Z)-3-Peroxyaminoacrylate + Carbamate (R09947, EC 3.5.1.110). Catalysed by ureidoacrylate peracid hydrolase: A7K98_09275.
3) (Z)-3-Peroxyaminoacrylate <=> Aminoacrylate (R09982). Catalysed by aminoacrylate peracid reductase: A7K98_09270.
4) Aminoacrylate => 3-Oxopropanoate. Aminoacrylate + H2O <=> 3-Oxopropanoate + Ammonia (R09983, EC 3.5.1.-). Catalysed by aminoacrylate hydrolase: A7K98_09265.
5) 3-Oxopropanoate => 3-Hydroxypropanoate. 3-Hydroxypropanoate + NADP+ <=> 3-Oxopropanoate + NADPH + H+ (R09289, EC 1.1.1.-). Catalysed by 3-hydroxypropanoate dehydrogenase: A7K98_09295; 3-hydroxy acid dehydrogenase / malonic semialdehyde reductase: A7K98_09915, A7K98_08200.

Reaction sequence 5:
1) ADP => dADP. dADP + Thioredoxin disulfide + H2O <=> Thioredoxin + ADP (R02017, EC 1.17.4.1). Catalysed by ribonucleoside-diphosphate reductase alpha chain: A7K98_13570, A7K98_15660; ribonucleoside-diphosphate reductase beta chain: A7K98_13575, A7K98_15665.
2) dADP => dATP. ATP + dADP <=> ADP + dATP (R01137, EC 2.7.4.6). Catalysed by nucleoside-diphosphate kinase: A7K98_14840.
3) New starting compound: GDP => dGDP. dGDP + Thioredoxin disulfide + H2O <=> GDP + Thioredoxin (R02019, EC 1.17.4.1). Catalysed by ribonucleoside-diphosphate reductase alpha chain: A7K98_13570, A7K98_15660; ribonucleoside-diphosphate reductase beta chain: A7K98_13575, A7K98_15665.
4) dGDP => dGTP. ATP + dGDP <=> ADP + dGTP (R01857, EC 2.7.4.6). Catalysed by nucleoside-diphosphate kinase: A7K98_14840.
5) New starting compound: CDP => dCDP. dCDP + Thioredoxin disulfide + H2O <=> Thioredoxin + CDP (R02024, EC 1.17.4.1). Catalysed by ribonucleoside-diphosphate reductase alpha chain: A7K98_13570, A7K98_15660; ribonucleoside-diphosphate reductase beta chain: A7K98_13575, A7K98_15665.
6) dCDP <=> dCTP. ATP + dCDP <=> ADP + dCTP (R02326, EC 2.7.4.6). Catalysed by nucleoside-diphosphate kinase: A7K98_14840.
7) New starting compound: UDP => dUDP. Reaction R02018 (A7K98_13570, A7K98_15660, A7K98_13575, A7K98_15665), as in step 1 of reaction sequence 2.
8) dUDP <=> dUTP. Reaction R02331 (A7K98_14840), as in step 2 of reaction sequence 2.

Reaction sequence 6 (genes listed for only part of it):
1) Uracil <=> 5,6-Dihydrouracil. Reaction R00978 or R00977. No gene is listed for this step.
2) 5,6-Dihydrouracil <=> 3-Ureidopropionate. 5,6-Dihydrouracil + H2O <=> 3-Ureidopropionate (R02269, EC 3.5.2.2). Catalysed by dihydropyrimidinase: A7K98_19440.
3) 3-Ureidopropionate => beta-Alanine. 3-Ureidopropionate + H2O <=> beta-Alanine + CO2 + Ammonia (R00905, EC 3.5.1.6). Catalysed by beta-ureidopropionase / N-carbamoyl-L-amino-acid hydrolase: A7K98_07195, A7K98_08075, A7K98_09430, A7K98_17595.
4) New starting compound: Thymine <=> (R)-5,6-Dihydrothymine. Reaction R01415 or R11026. No gene is listed for this step.
5) (R)-5,6-Dihydrothymine <=> (R)-3-Ureidoisobutyrate. (R)-5,6-Dihydrothymine + H2O <=> (R)-3-Ureidoisobutyrate (R03055, EC 3.5.2.2). Catalysed by dihydropyrimidinase: A7K98_19440.
6) (R)-3-Ureidoisobutyrate => (R)-3-Amino-2-methylpropanoate. (R)-3-Ureidoisobutyrate + H2O <=> (R)-3-Amino-2-methylpropanoate + CO2 + Ammonia (R04666, EC 3.5.1.6). Catalysed by beta-ureidopropionase / N-carbamoyl-L-amino-acid hydrolase: A7K98_07195, A7K98_08075, A7K98_09430, A7K98_17595.

Further reactions:
  Uracil => UMP. UMP + Diphosphate <=> Uracil + 5-Phospho-alpha-D-ribose 1-diphosphate (R00966, EC 2.4.2.9). Catalysed by uracil phosphoribosyltransferase: A7K98_14575.
  UMP => Uridine. UMP + H2O <=> Uridine + Orthophosphate (R00963, EC 3.1.3.5, 3.1.3.-). Catalysed by 5'-nucleotidase: A7K98_06085; 5'/3'-nucleotidase: A7K98_04835; pyrimidine 5'-nucleotidase: A7K98_16625.
  Uridine => UMP. ATP + Uridine <=> ADP + UMP (R00964, EC 2.7.1.48). Catalysed by uridine kinase: A7K98_13210.
  UMP => Uracil. UMP + H2O <=> Uracil + D-Ribose 5-phosphate (R12955, EC 3.2.2.10). Catalysed by pyrimidine/purine-5'-nucleotide nucleosidase: A7K98_04620.
  Uridine => UMP. UTP + Uridine <=> UDP + UMP (R00967). Catalysed by uridine kinase: A7K98_13210.
  Uridine => UMP. GTP + Uridine <=> GDP + UMP (R00968, EC 2.7.1.48). Catalysed by uridine kinase: A7K98_13210.
  Uridine => UMP. ITP + Uridine <=> IDP + UMP (R00970). Catalysed by uridine kinase: A7K98_13210.
  Uridine <=> Uracil. Uridine + Orthophosphate <=> Uracil + alpha-D-Ribose 1-phosphate (R01876, EC 2.4.2.2, 2.4.2.3). Catalysed by uridine phosphorylase: A7K98_18565; purine/pyrimidine-nucleoside phosphorylase: A7K98_05105.
  Uridine => UMP. dGTP + Uridine <=> dGDP + UMP (R01880). Catalysed by uridine kinase: A7K98_13210.
  Uridine => UMP. dTTP + Uridine <=> dTDP + UMP (R02097). Catalysed by uridine kinase: A7K98_13210.
  Uridine => UMP. dCTP + Uridine <=> dCDP + UMP (R02327). Catalysed by uridine kinase: A7K98_13210.
  Uridine => UMP. dUTP + Uridine <=> dUDP + UMP (R02332). Catalysed by uridine kinase: A7K98_13210.
  dUMP => dUDP. ATP + dUMP <=> ADP + dUDP (R02098, EC 2.7.4.9). Catalysed by dTMP kinase: A7K98_07585.
  dUMP => Deoxyuridine. dUMP + H2O <=> Deoxyuridine + Orthophosphate (R02102, EC 3.1.3.5, 3.1.3.89, 3.1.3.-). Catalysed by 5'-nucleotidase: A7K98_06085; 5'/3'-nucleotidase: A7K98_04835; 5'-deoxynucleotidase: A7K98_13690; pyrimidine 5'-nucleotidase: A7K98_16625.
  Deoxyuridine => dUMP. ATP + Deoxyuridine <=> ADP + dUMP (R02099, EC 2.7.1.21). Catalysed by thymidine kinase: A7K98_10350.
  Deoxyuridine <=> Uracil. Deoxyuridine + Orthophosphate <=> Uracil + 2-Deoxy-D-ribose 1-phosphate (R02484, EC 2.4.2.3, 2.4.2.4). Catalysed by uridine phosphorylase: A7K98_18565; thymidine phosphorylase: A7K98_03470.
  dTMP => Thymidine. dTMP + H2O <=> Thymidine + Orthophosphate (R01569, EC 3.1.3.5, 3.1.3.89, 3.1.3.-). Catalysed by 5'-nucleotidase: A7K98_06085; 5'/3'-nucleotidase: A7K98_04835; 5'-deoxynucleotidase: A7K98_13690; pyrimidine 5'-nucleotidase: A7K98_16625.
  Thymidine => dTMP. ATP + Thymidine <=> ADP + dTMP (R01567, EC 2.7.1.21). Catalysed by thymidine kinase: A7K98_10350.
  dTMP => Thymine. dTMP + H2O <=> Thymine + 2-Deoxy-D-ribose 1-phosphate (R12956, EC 3.2.2.10). Catalysed by pyrimidine/purine-5'-nucleotide nucleosidase: A7K98_04620.
  Thymidine <=> Thymine + 2-Deoxy-D-ribose 1-phosphate. Thymidine + Orthophosphate <=> Thymine + 2-Deoxy-D-ribose 1-phosphate (R01570, EC 2.4.2.2, 2.4.2.4). Catalysed by thymidine phosphorylase: A7K98_03470; purine/pyrimidine-nucleoside phosphorylase: A7K98_05105.
  dTTP => dTMP. dTTP + H2O <=> dTMP + Diphosphate (R11323, EC 3.6.1.9, 3.6.1.-). Catalysed by nucleoside triphosphate diphosphatase: A7K98_04665; nucleoside triphosphate pyrophosphatase: A7K98_00915.
  Ureidoacrylate => Aminoacrylate + Carbamate. Ureidoacrylate + H2O <=> Aminoacrylate + Carbamate (R09980, EC 3.5.1.110). Catalysed by ureidoacrylate peracid hydrolase: A7K98_09275.
  UTP => UMP. UTP + H2O <=> UMP + Diphosphate (R00662, EC 3.6.1.9, 3.6.1.-). Catalysed by nucleoside triphosphate diphosphatase: A7K98_04665; nucleoside triphosphate pyrophosphatase: A7K98_00915; UTP pyrophosphatase: A7K98_09875.
  UTP => dUTP. UTP + Formate <=> dUTP + CO2 + H2O (R11635, EC 1.1.98.6). Catalysed by ribonucleoside-triphosphate reductase (formate): A7K98_01355.
  CTP => CMP. CTP + H2O <=> CMP + Diphosphate (R00515, EC 3.6.1.9, 3.6.1.-). Catalysed by nucleoside triphosphate diphosphatase: A7K98_04665; nucleoside triphosphate pyrophosphatase: A7K98_00915.
  CMP => Cytosine. CMP + H2O <=> Cytosine + D-Ribose 5-phosphate (R00510, EC 3.2.2.10). Catalysed by pyrimidine/purine-5'-nucleotide nucleosidase: A7K98_04620.
  Cytosine <=> Cytidine. Cytidine + Orthophosphate <=> Cytosine + alpha-D-Ribose 1-phosphate (R02296, EC 2.4.2.2). Catalysed by purine/pyrimidine-nucleoside phosphorylase: A7K98_05105.
  Cytidine => CMP. ATP + Cytidine <=> ADP + CMP (R00513, EC 2.7.1.48). Catalysed by uridine kinase: A7K98_13210.
  CMP => Cytidine. CMP + H2O <=> Cytidine + Orthophosphate (R00511, EC 3.1.3.5, 3.1.3.-). Catalysed by 5'-nucleotidase: A7K98_06085; 5'/3'-nucleotidase: A7K98_04835; pyrimidine 5'-nucleotidase: A7K98_16625.
  Cytidine => CMP. UTP + Cytidine <=> UDP + CMP (R00516). Catalysed by uridine kinase: A7K98_13210.
  CMP <=> CDP. ATP + CMP <=> ADP + CDP (R00512, EC 2.7.4.25). Catalysed by CMP/dCMP kinase: A7K98_06825.
  dCMP => Deoxycytidine. dCMP + H2O <=> Deoxycytidine + Orthophosphate (R01664, EC 3.1.3.5, 3.1.3.89, 3.1.3.-). Catalysed by 5'-nucleotidase: A7K98_06085; 5'/3'-nucleotidase: A7K98_04835; 5'-deoxynucleotidase: A7K98_13690; pyrimidine 5'-nucleotidase: A7K98_16625.
  dCMP <=> dCDP. ATP + dCMP <=> ADP + dCDP (R01665, EC 2.7.4.25). Catalysed by CMP/dCMP kinase: A7K98_06825.
  2'-Deoxy-5-hydroxymethylcytidine-5'-diphosphate => 2'-Deoxy-5-hydroxymethylcytidine-5'-triphosphate. 2'-Deoxy-5-hydroxymethylcytidine-5'-diphosphate + ATP <=> 2'-Deoxy-5-hydroxymethylcytidine-5'-triphosphate + ADP (R00139, EC 2.7.4.6). Catalysed by nucleoside-diphosphate kinase: A7K98_14840.
  Deoxycytidine => Deoxyuridine. Deoxycytidine + H2O <=> Deoxyuridine + Ammonia (R02485, EC 3.5.4.5). Catalysed by cytidine deaminase: A7K98_13325.
  dCTP => dUTP. dCTP + H2O <=> dUTP + Ammonia (R02325, EC 3.5.4.13). Catalysed by dCTP deaminase: A7K98_13205.
  Cytidine => CMP. GTP + Cytidine <=> GDP + CMP (R00517, EC 2.7.1.48). Catalysed by uridine kinase: A7K98_13210.
  Cytidine => CMP. dATP + Cytidine <=> dADP + CMP (R01548). Catalysed by uridine kinase: A7K98_13210.
  Cytidine => Uridine. Cytidine + H2O <=> Uridine + Ammonia (R01878, EC 3.5.4.5). Catalysed by cytidine deaminase: A7K98_13325.
  Cytidine => CMP. dGTP + Cytidine <=> dGDP + CMP (R02091). Catalysed by uridine kinase: A7K98_13210.
  Cytidine => CMP. dCTP + Cytidine <=> dCDP + CMP (R02371). Catalysed by uridine kinase: A7K98_13210.
  Cytidine => CMP. dUTP + Cytidine <=> dUDP + CMP (R02372). Catalysed by uridine kinase: A7K98_13210.
  CTP => dCTP. CTP + Formate <=> dCTP + CO2 + H2O (R11636, EC 1.1.98.6). Catalysed by ribonucleoside-triphosphate reductase (formate): A7K98_01355.
  3'-UMP => Uridine. 3'-UMP + H2O <=> Uridine + Orthophosphate (R01877, EC 3.1.3.6). Catalysed by 5'/3'-nucleotidase: A7K98_04835.
  3'-CMP => Cytidine. 3'-CMP + H2O <=> Cytidine + Orthophosphate (R02370, EC 3.1.3.6). Catalysed by 5'/3'-nucleotidase: A7K98_04835.

Name of this pathway: Pyrimidine metabolism - Tatumella citrea
KEGG pathway tci00240
Class: Metabolism > Nucleotide metabolism

Modules complete in this genome:
  De novo pyrimidine biosynthesis, glutamine (+ PRPP) => UMP (M00051)
  Pyrimidine ribonucleotide biosynthesis, UMP => UDP/UTP,CDP/CTP (M00052)
  Deoxyribonucleotide biosynthesis, ADP/GDP/CDP/UDP => dATP/dGTP/dCTP/dUTP (M00053)
  Pyrimidine deoxyribonucleotide biosynthesis, UDP => dTTP (M00938)
  Pyrimidine degradation, uracil => 3-hydroxypropanoate (M00939)
